3-phenylpropanoate degradation in Mycobacterium celatum

Class: Aromatic compound metabolism. Proteins placed by automatic annotation (unreviewed entries).

Member: 3-(3-hydroxy-phenyl)propanoic acid hydroxylase (EC 1.14.13.127). Genes: mhpA (AWB95_18900, A0A1X1RL86)
  (2E)-3-(3-hydroxyphenyl)prop-2-enoate + NADH + O2 + H(+) = (2E)-3-(2,3-dihydroxyphenyl)prop-2-enoate + NAD(+) + H2O [RHEA:27846]
  3-(3-hydroxyphenyl)propanoate + NADH + O2 + H(+) = 3-(2,3-dihydroxyphenyl)propanoate + NAD(+) + H2O [RHEA:24785]
